Atrazine degradation - Phytohabitans flavus
KEGG pathway pfla00791
Organism: Phytohabitans flavus (Prokaryotes > Bacteria > Actinomycetota > Phytohabitans)
The steps and any description are KEGG's general ones. This genome's genes are matched to them by orthology.
Class: Metabolism > Xenobiotics biodegradation and metabolism

Reactions
  Urea => CO2. Urea + H2O <=> CO2 + 2 Ammonia (R00131, EC 3.5.1.5). Catalysed by urease subunit alpha: ureC (Pflav_006480); urease subunit beta: ureB (Pflav_006490); urease subunit gamma: ureA (Pflav_006500).
  Urea-1-carboxylate => CO2. Urea-1-carboxylate + H2O <=> 2 CO2 + 2 Ammonia (R00005, EC 3.5.1.54). Catalysed by allophanate hydrolase: Pflav_040820.
  Urea => HCO3-. Urea + 2 H2O <=> HCO3- + 2 Ammonia (R13420, EC 3.5.1.5). Catalysed by urease subunit alpha: ureC; urease subunit beta: ureB; urease subunit gamma: ureA.
  Biuret => Urea-1-carboxylate. Biuret + H2O <=> Urea-1-carboxylate + Ammonia (R05563, EC 3.5.1.84). Catalysed by biuret amidohydrolase: Pflav_063240.
